Organism: Medicago truncatula
Source: MapMan bin assignment (PLAZA 5.0)

Genes assigned to this bin (1):
- Medtr1g026820

MapMan bin: Photosynthesis > photophosphorylation > photosystem I > PS-I complex > component PsaK
Identifier: 1.1.4.2.11
Parent bin: Photosynthesis > photophosphorylation > photosystem I > PS-I complex
